Organism: Enterococcus canintestini. Proteins placed by automatic annotation (unreviewed entries).

Sub-pathway: (S)-dihydroorotate from bicarbonate
Step 1 of 3: carbamoyl-phosphate synthase (glutamine-hydrolyzing) (EC 6.3.5.5); glutaminase (EC 3.5.1.2). Genes: carA (AKL21_00335, A0A267HUT1)
  hydrogencarbonate + L-glutamine + 2 ATP + H2O = carbamoyl phosphate + L-glutamate + 2 ADP + phosphate + 2 H(+) [RHEA:18633]
  L-glutamine + H2O = L-glutamate + NH4(+) [RHEA:15889]
Step 1 of 3: carbamoyl-phosphate synthase (glutamine-hydrolyzing) (EC 6.3.5.5); carbamoyl-phosphate synthase (ammonia) (EC 6.3.4.16). Genes: carB (AKL21_00330, A0A267HUH3)
  hydrogencarbonate + L-glutamine + 2 ATP + H2O = carbamoyl phosphate + L-glutamate + 2 ADP + phosphate + 2 H(+) [RHEA:18633]
  hydrogencarbonate + NH4(+) + 2 ATP = carbamoyl phosphate + 2 ADP + phosphate + 2 H(+) [RHEA:18029]
Step 2 of 3: aspartate carbamoyltransferase (EC 2.1.3.2). Genes: pyrB (AKL21_00345, A0A1L8R9M7)
  carbamoyl phosphate + L-aspartate = N-carbamoyl-L-aspartate + phosphate + H(+) [RHEA:20013]
Step 3 of 3: dihydroorotase (EC 3.5.2.3). Genes: pyrC (AKL21_00340, A0A267HWM0)
  (S)-dihydroorotate + H2O = N-carbamoyl-L-aspartate + H(+) [RHEA:24296]

Sub-pathway: orotate from (S)-dihydroorotate (NAD(+) route)
Step 1 of 1: dihydroorotate dehydrogenase (NAD(+)) (EC 1.3.1.14). Genes: pyrD (AKL21_00320, A0A267HUI2)
  (S)-dihydroorotate + NAD(+) = orotate + NADH + H(+) [RHEA:13513]
  (S)-dihydroorotate + A = orotate + AH2 [RHEA:18073]

Sub-pathway: UMP from orotate
Step 1 of 2: orotate phosphoribosyltransferase (EC 2.4.2.10). Genes: pyrE (AKL21_00310, A0A267HUR2)
  orotidine 5'-phosphate + diphosphate = orotate + 5-phospho-alpha-D-ribose 1-diphosphate [RHEA:10380]
Step 2 of 2: orotidine-5'-phosphate decarboxylase (EC 4.1.1.23). Genes: pyrF (AKL21_00315, A0A267HWV9)
  orotidine 5'-phosphate + H(+) = UMP + CO2 [RHEA:11596]

Not placed at a step:
Member: dihydroorotate oxidase (fumarate) (EC 1.3.98.1). Genes: pyrD (AKL21_07980, A0A267HPY8)
  (S)-dihydroorotate + fumarate = orotate + succinate [RHEA:30059]
  (S)-dihydroorotate + A = orotate + AH2 [RHEA:18073]
Other members. Genes: pyrK (AKL21_00325, A0A1L8R9J0)

Pathway: UMP biosynthesis via de novo pathway (pyrimidine metabolism) in Enterococcus canintestini.
